# Cornified envelope formation - Drosophila willistoni
KEGG pathway dwi04382
Organism: Drosophila willistoni (Eukaryotes > Animals > Insects > Diptera)
Derived from the reference map by orthology, which does not show that the pathway is active here.
Class: Organismal Systems > Development and regeneration

## Genes
pyd (6647057): tight junction protein ZO-1 isoform X1 [K05701]
LanA (6638910): laminin subunit alpha [K06240]
vkg (6644157): collagen alpha-1(IV) chain [K06237]
Col4a1 (6644158): collagen alpha-1(IV) chain [K06237]
Liprin-gamma (6638305): kazrin isoform X4 [K28344]
6644193: annulin [K05619; EC 2.3.2.13]
26529291: elongation of very long chain fatty acids protein AAEL008004 [K10247; EC 2.3.1.199]
6646352: elongation of very long chain fatty acids protein 4 [K10249; EC 2.3.1.199]
6651277: elongation of very long chain fatty acids protein F [K10249; EC 2.3.1.199]
Fatp2 (6639790): long-chain fatty acid transport protein 1 [K08745; EC 6.2.1.-]
Fatp1 (6642166): long-chain fatty acid transport protein 4 [K08745; EC 6.2.1.-]
Fatp3 (6643397): long-chain fatty acid transport protein 4 [K08745; EC 6.2.1.-]
Spt-I (6640114): serine palmitoyltransferase 1 [K00654; EC 2.3.1.50]
lace (6643511): serine palmitoyltransferase 2 [K00654; EC 2.3.1.50]
Kdsr (6651259): 3-ketodihydrosphingosine reductase [K04708; EC 1.1.1.102]
GlcT (6639640): ceramide glucosyltransferase [K00720; EC 2.4.1.80]
6649748: lysosomal acid glucosylceramidase [K01201; EC 3.2.1.45]
6650753: lysosomal acid glucosylceramidase [K01201; EC 3.2.1.45]
6643640: non-lysosomal glucosylceramidase isoform X1 [K17108; EC 3.2.1.45]
mts (6641730): serine/threonine-protein phosphatase PP2A [K04382; EC 3.1.3.16]
Pp2A-29B (6644289): serine/threonine-protein phosphatase PP2A 65 kDa regulatory subunit isoform X2 [K03456]
tws (6646942): protein phosphatase PP2A 55 kDa regulatory subunit isoform X1 [K04354]
6649483: serine/threonine-protein phosphatase 2A regulatory subunit B'' subunit alpha [K11583]
6649501: serine/threonine-protein phosphatase 2A regulatory subunit B'' subunit gamma [K11583]
wdb (6647063): serine/threonine-protein phosphatase 2A 56 kDa regulatory subunit epsilon isoform [K11584]
wrd (6647602): serine/threonine-protein phosphatase 2A 56 kDa regulatory subunit gamma isoform isoform X3 [K11584]
Fur1 (6647595): furin-like protease 1 isoform X1 [K01349; EC 3.4.21.75]
6644068: chymotrypsin-like protease CTRL-1 [K08664; EC 3.4.21.-]
6638419: bleomycin hydrolase [K01372; EC 3.4.22.40]
6641502: bleomycin hydrolase isoform X2 [K01372; EC 3.4.22.40]
